LPS core biosynthesis in Crenothrix polyspora

Class: Bacterial outer membrane biogenesis. Proteins placed by automatic annotation (unreviewed entries).

Member: D-glycero-beta-D-manno-heptose-7-phosphate kinase (EC 2.7.1.167); D-glycero-beta-D-manno-heptose 1-phosphate adenylyltransferase (EC 2.7.7.70). Genes: rfaE (CRENPOLYSF1_470002, A0A1R4HBQ5)
  D-glycero-beta-D-manno-heptose 7-phosphate + ATP = D-glycero-beta-D-manno-heptose 1,7-bisphosphate + ADP + H(+) [RHEA:27473]
  D-glycero-beta-D-manno-heptose 1-phosphate + ATP + H(+) = ADP-D-glycero-beta-D-manno-heptose + diphosphate [RHEA:27465]
Member: lipid IVA 3-deoxy-D-manno-octulosonic acid transferase (EC 2.4.99.12). Genes: waaA (CRENPOLYSF2_2570011, A0A1R4H7E0), waaA (CRENPOLYSF1_890011, A0A1R4HJY1)
  lipid IVA (E. coli) + CMP-3-deoxy-beta-D-manno-octulosonate = alpha-Kdo-(2->6)-lipid IVA (E. coli) + CMP + H(+) [RHEA:28066]
